Organism: Anaerococcus vaginalis ATCC 51170. Proteins placed by automatic annotation (unreviewed entries).

Sub-pathway: D-glyceraldehyde 3-phosphate and glycerone phosphate from D-glucose
Step 2 of 4: glucose-6-phosphate isomerase (EC 5.3.1.9). Genes: pgi (HMPREF0078_1470, C7HW72)
  alpha-D-glucose 6-phosphate = beta-D-fructose 6-phosphate [RHEA:11816]
Step 3 of 4: diphosphate--fructose-6-phosphate 1-phosphotransferase (EC 2.7.1.90). Genes: pfp (HMPREF0078_0167, C7HSB8)
  beta-D-fructose 6-phosphate + diphosphate = beta-D-fructose 1,6-bisphosphate + phosphate + H(+) [RHEA:13613]
Step 3 of 4: 6-phosphofructokinase (EC 2.7.1.11). Genes: pfkA (HMPREF0078_0548, C7HTE7)
  beta-D-fructose 6-phosphate + ATP = beta-D-fructose 1,6-bisphosphate + ADP + H(+) [RHEA:16109]

Sub-pathway: D-glyceraldehyde 3-phosphate from glycerone phosphate
Step 1 of 1: triose-phosphate isomerase (EC 5.3.1.1). Genes: tpiA (HMPREF0078_0845, C7HU94)
  D-glyceraldehyde 3-phosphate = dihydroxyacetone phosphate [RHEA:18585]

Sub-pathway: pyruvate from D-glyceraldehyde 3-phosphate
Step 2 of 5: phosphoglycerate kinase (EC 2.7.2.3). Genes: pgk (HMPREF0078_0846, C7HU95)
  (2R)-3-phosphoglycerate + ATP = (2R)-3-phospho-glyceroyl phosphate + ADP [RHEA:14801]
Step 3 of 5: phosphoglycerate mutase (2,3-diphosphoglycerate-dependent) (EC 5.4.2.11); phosphoglycerate mutase (2,3-diphosphoglycerate-independent) (EC 5.4.2.12). Genes: gpm (HMPREF0078_1681, C7HWN0)
  (2R)-2-phosphoglycerate = (2R)-3-phosphoglycerate [RHEA:15901]
Step 4 of 5: phosphopyruvate hydratase (EC 4.2.1.11). Genes: eno (HMPREF0078_0844, C7HU93)
  (2R)-2-phosphoglycerate = phosphoenolpyruvate + H2O [RHEA:10164]
Step 5 of 5: pyruvate kinase (EC 2.7.1.40). Genes: pyk (HMPREF0078_0549, C7HTE8)
  pyruvate + ATP = phosphoenolpyruvate + ADP + H(+) [RHEA:18157]

Pathway: glycolysis (carbohydrate degradation) in Anaerococcus vaginalis ATCC 51170.
